A KEGG organism pathway
Organism: Ancylobacter novellus (Prokaryotes > Bacteria > Alphaproteobacteria > Ancylobacter)
The steps and any description are KEGG's general ones. This genome's genes are matched to them by orthology.

## Genes
Snov_3983: SNARE associated Golgi protein-like protein [K01115; EC 3.1.4.4]

This pathway is Endocytosis - Ancylobacter novellus.
KEGG pathway sno04144
Class: Cellular Processes > Transport and catabolism

Endocytosis is a mechanism for cells to remove ligands, nutrients, and plasma membrane (PM) proteins, and lipids from the cell surface, bringing them into the cell interior. Transmembrane proteins entering through clathrin-dependent endocytosis (CDE) have sequences in their cytoplasmic domains that bind to the APs (adaptor-related protein complexes) and enable their rapid removal from the PM. In addition to APs and clathrin, there are numerous accessory proteins including dynamin. Depending on the various proteins that enter the endosome membrane, these cargoes are sorted to distinct destinations. Some cargoes, such as nutrient receptors, are recycled back to the PM. Ubiquitylated membrane proteins, such as activated growth-factor receptors, are sorted into intraluminal vesicles and eventually end up in the lysosome lumen via multivesicular endosomes (MVEs). There are distinct mechanisms of clathrin-independent endocytosis (CIE) depending upon the cargo and the cell type.
